MapMan bin: Solute transport > primary active transport > ABC superfamily > ABC1 family
Species: Fragaria vesca
Database: MapMan bin assignment (PLAZA 5.0)
Identifier: 24.1.3.1
Parent bin: Solute transport > primary active transport > ABC superfamily
Child terms with annotated genes: Solute transport > primary active transport > ABC superfamily > ABC1 family > subfamily ABCB transporter (30); Solute transport > primary active transport > ABC superfamily > ABC1 family > subfamily ABCC transporter (21); Solute transport > primary active transport > ABC superfamily > ABC1 family > subfamily ABCD transporter (2)

Solute transport > primary active transport > ABC superfamily > ABC1 family > subfamily ABCB transporter (30):
FvH4_1g06060 FvH4_1g26280 FvH4_2g38200 FvH4_3g06540 FvH4_3g21880 FvH4_3g41120 FvH4_4g21370 FvH4_4g21380 FvH4_4g21381 FvH4_4g21600 FvH4_4g21610 FvH4_4g21620 FvH4_4g21621 FvH4_4g21622 FvH4_4g25260 FvH4_4g25540 FvH4_5g22520 FvH4_6g00610 FvH4_6g00650 FvH4_6g16450 FvH4_6g19080 FvH4_6g19120 FvH4_6g35260 FvH4_6g48960 FvH4_6g49750
FvH4_6g49760 FvH4_7g10050 FvH4_7g21390 FvH4_7g28920 FvH4_7g33380

Solute transport > primary active transport > ABC superfamily > ABC1 family > subfamily ABCC transporter (21):
FvH4_3g44230, FvH4_5g03784, FvH4_7g08440, FvH4_6g33070, FvH4_2g14981, FvH4_3g25430, FvH4_2g20350, FvH4_3g09720, FvH4_2g14980, FvH4_5g03800, FvH4_7g30870, FvH4_3g09710, FvH4_7g30860, FvH4_6g37260, FvH4_2g25570, FvH4_4g10780, FvH4_5g03781, FvH4_5g03782, FvH4_3g44221, FvH4_4g24630, FvH4_6g28590

Solute transport > primary active transport > ABC superfamily > ABC1 family > subfamily ABCD transporter (2):
FvH4_1g25840, FvH4_3g13561
